FAD biosynthesis in Cephalotus follicularis

Class: Cofactor biosynthesis. Proteins placed by automatic annotation (unreviewed entries).

Other members. Genes: CFOL_v3_15770 (A0A1Q3BWM0), CFOL_v3_15776 (A0A1Q3BWQ7)
